A KEGG organism pathway
Organism: Planctomyces sp. SH-PL62 (Prokaryotes > Bacteria > Planctomycetota > Planctomyces)
Derived from the reference map by orthology, which does not show that the pathway is active here.

Reaction sequence 1:
(1) Nitrate <=> Nitrite. Nitrite + Acceptor + H2O <=> Nitrate + Reduced acceptor (R00798, EC 1.7.99.-). Catalysed by assimilatory nitrate reductase catalytic subunit: nasC (VT85_10170).
(2) Nitrite => Ammonia. Ammonia + 3 NAD+ + 2 H2O <=> Nitrite + 3 NADH + 3 H+ (R00787, EC 1.7.1.15). Catalysed by nitrite reductase (NADH) large subunit: nasD (VT85_13265).

Further reactions:
* Hydroxylamine => Nitrite. Hydroxylamine + H2O + 4 Ferricytochrome c <=> Nitrite + 4 Ferrocytochrome c + 5 H+ (R10164, EC 1.7.2.6). Catalysed by hydroxylamine dehydrogenase: hao1 (VT85_05655).
* Nitric oxide => Nitrous oxide. 2 Nitric oxide + 2 Ferrocytochrome c + 2 H+ <=> Nitrous oxide + 2 Ferricytochrome c + H2O (R00294, EC 1.7.2.5). Catalysed by nitric oxide reductase subunit B: norB (VT85_24170).
* Ammonia => L-Glutamine. ATP + L-Glutamate + Ammonia <=> ADP + Orthophosphate + L-Glutamine (R00253, EC 6.3.1.2). Catalysed by glutamine synthetase: glnA_1 (VT85_13800), glnA_2 (VT85_14730).
* L-Glutamate <=> Ammonia. L-Glutamate + NAD+ + H2O <=> 2-Oxoglutarate + Ammonia + NADH + H+ (R00243, EC 1.4.1.3). Catalysed by glutamate dehydrogenase (NAD(P)+): gdhA_1 (VT85_14395).
* L-Glutamate <=> Ammonia. L-Glutamate + NADP+ + H2O <=> 2-Oxoglutarate + Ammonia + NADPH + H+ (R00248, EC 1.4.1.13, 1.4.1.3, 1.4.1.4). Catalysed by glutamate dehydrogenase (NAD(P)+): gdhA_1; glutamate dehydrogenase (NADP+): gdhA_2 (VT85_21990); glutamate synthase (NADPH) large chain: gltB_2 (VT85_14695); glutamate synthase (NADPH) small chain: gltD (VT85_09360), gltB_3 (VT85_14700).
* L-Glutamine => L-Glutamate. 2 L-Glutamate + NADP+ <=> L-Glutamine + 2-Oxoglutarate + NADPH + H+ (R00114, EC 1.4.1.13). Catalysed by glutamate synthase (NADPH) large chain: gltB_2; glutamate synthase (NADPH) small chain: gltD, gltB_3.
* CO2 => HCO3-. HCO3- + H+ <=> CO2 + H2O (R10092, EC 4.2.1.1). Catalysed by carbonic anhydrase: cynT_1 (VT85_06365), cynT_2 (VT85_12655).
* Nitrile => Ammonia. Nitrile + 2 H2O <=> Carboxylate + Ammonia (R00540, EC 3.5.5.1). Catalysed by nitrilase: nitA (VT85_22105).

Other genes on the map:
* narT (VT85_10190): putative nitrate transporter NarT [K02575]
* nasA (VT85_13260): Nitrate transporter [K02575]

The pathway described above: Nitrogen metabolism - Planctomyces sp. SH-PL62
KEGG pathway plh00910
Class: Metabolism > Energy metabolism

The biological process of the nitrogen cycle is a complex interplay among different microorganisms catalyzing different reactions, where nitrogen is found in various oxidation states ranging from +5 in nitrate to -3 in ammonia. The core nitrogen cycle involves four reduction pathways and two oxidation pathways. Nitrogen fixation is the process of reducing atmospheric molecular nitrogen to ammonia, a biologically useful reduced form incorporated into amino acids and other vital compounds. The ability of fixing atmospheric nitrogen by the nitrogenase enzyme complex is present in restricted prokaryotes (diazotrophs). The other reduction pathways are assimilatory nitrate reduction and dissimilatory nitrate reduction both for conversion to ammonia, and denitrification. Denitrification is a respiration in which nitrate or nitrite is reduced as a terminal electron acceptor under low oxygen or anoxic conditions, producing gaseous nitrogen compounds (N2, NO and N2O) to the atmosphere. The two oxidation pathways are nitrification and anaerobic ammonium oxidation (anammox). Nitrification is the oxidation of ammonia (NH3) with oxygen into nitrite followed by the oxidation of nitrite into nitrate. The first step is performed by ammonia-oxidizing microorganisms (e.g., Nitrosomonas and Nitrosococcus) and the second step by nitrite-oxidizing microorganisms (e.g., Nitrobacter). Anammox is a biochemical process of oxidizing ammonium (NH4+) into dinitrogen gas (N2) using nitrite as an electron acceptor. It occurs in the anammoxosome, a membrane bound compartment inside the cytoplasm, of anammox bacteria (e.g., Planctomycetes).
